Pathway: Sphingolipid metabolism - Salpingoeca rosetta
KEGG pathway sre00600
Organism: Salpingoeca rosetta (Eukaryotes > Protists > other Opisthokonta > Choanoflagellates)
Projected from a reference pathway through KEGG orthologs, so not all of it need apply to this organism.
Class: Metabolism > Lipid metabolism

## Sphingosine degradation (module M00100, complete in this genome)
Step 1: Sphingosine => Sphingosine 1-phosphate. Sphingosine + ATP <=> Sphingosine 1-phosphate + ADP (R01926, EC 2.7.1.91). Catalysed by sphingosine kinase: PTSG_00923.
Step 2: Sphingosine 1-phosphate => Ethanolamine phosphate. Sphingosine 1-phosphate <=> Ethanolamine phosphate + Hexadecenal (R06516, EC 4.1.2.27). Catalysed by sphinganine-1-phosphate aldolase: PTSG_00685, PTSG_10944.

## Sulfoglycolipids biosynthesis, ceramide/1-alkyl-2-acylglycerol => sulfatide/seminolipid (module M00067, complete in this genome)
Step 1: N-Acylsphingosine => Galactosylceramide. UDP-alpha-D-galactose + N-Acylsphingosine <=> UDP + Galactosylceramide (R01500, EC 2.4.1.47). Catalysed by ceramide galactosyltransferase: PTSG_05600.
Step 2: Galactosylceramide => Sulfatide. 3'-Phosphoadenylyl sulfate + Galactosylceramide <=> Adenosine 3',5'-bisphosphate + Sulfatide (R04017, EC 2.8.2.11). Catalysed by galactosylceramide sulfotransferase: PTSG_10580, PTSG_11793.
Step 3: New starting compound: 1-Alkyl-2-acylglycerol => Galactosyl-1-alkyl-2-acylglycerol. 1-Alkyl-2-acylglycerol + UDP-alpha-D-galactose <=> Galactosyl-1-alkyl-2-acylglycerol + UDP (R10804, EC 2.4.1.47). Catalysed by ceramide galactosyltransferase: PTSG_05600.
Step 4: Galactosyl-1-alkyl-2-acylglycerol => Seminolipid. 3'-Phosphoadenylyl sulfate + Galactosyl-1-alkyl-2-acylglycerol <=> Adenosine 3',5'-bisphosphate + Seminolipid (R10805, EC 2.8.2.11). Catalysed by galactosylceramide sulfotransferase: PTSG_10580, PTSG_11793.

## Sphingosine biosynthesis (module M00099, partly present)
Step 1: Palmitoyl-CoA => 3-Dehydrosphinganine. Palmitoyl-CoA + L-Serine <=> 3-Dehydrosphinganine + CoA + CO2 (R01281, EC 2.3.1.50). Catalysed by serine palmitoyltransferase: PTSG_02423, PTSG_08381, PTSG_09087.
Step 2: 3-Dehydrosphinganine => Sphinganine. Sphinganine + NADP+ <=> 3-Dehydrosphinganine + NADPH + H+ (R02978, EC 1.1.1.102). Catalysed by 3-dehydrosphinganine reductase: PTSG_03924.
Step 3: Sphinganine => Dihydroceramide. Reaction R06517. No gene is listed for this step.
Step 4: Dihydroceramide => N-Acylsphingosine. Reaction R06519. No gene is listed for this step.
Step 5: N-Acylsphingosine => Sphingosine. N-Acylsphingosine + H2O <=> Fatty acid + Sphingosine (R01494, EC 3.5.1.23). Catalysed by acid ceramidase: PTSG_00117.

## Further reactions
N-Acylsphingosine => Glucosylceramide. UDP-glucose + N-Acylsphingosine <=> UDP + Glucosylceramide (R01497, EC 2.4.1.80). Catalysed by ceramide glucosyltransferase: PTSG_10666.
Dihydroceramide => Sphinganine. Dihydroceramide + H2O <=> Fatty acid + Sphinganine (R06518, EC 3.5.1.23). Catalysed by dihydroceramidase: PTSG_00819, PTSG_09389; acid ceramidase: PTSG_00117.
Sphinganine => Sphinganine 1-phosphate. ATP + Sphinganine <=> ADP + Sphinganine 1-phosphate (R02976, EC 2.7.1.91). Catalysed by sphingosine kinase: PTSG_00923.
Sphinganine 1-phosphate => Ethanolamine phosphate. Sphinganine 1-phosphate <=> Ethanolamine phosphate + Hexadecanal (R02464, EC 4.1.2.27). Catalysed by sphinganine-1-phosphate aldolase: PTSG_00685, PTSG_10944.
Sphinganine 1-phosphate => Sphinganine. Sphinganine 1-phosphate + H2O <=> Sphinganine + Orthophosphate (R06520, EC 3.1.3.4, 3.1.3.-). Catalysed by sphingosine-1-phosphate phosphotase 2: PTSG_03097.
Phytoceramide => Phytosphingosine. Phytoceramide + H2O <=> Fatty acid + Phytosphingosine (R06528, EC 3.5.1.23). Catalysed by acid ceramidase: PTSG_00117.
N-Acylsphingosine => Ceramide 1-phosphate. ATP + N-Acylsphingosine <=> ADP + Ceramide 1-phosphate (R01495, EC 2.7.1.138). Catalysed by ceramide kinase: PTSG_08413.
Ceramide 1-phosphate => N-Acylsphingosine. Ceramide 1-phosphate + H2O <=> N-Acylsphingosine + Orthophosphate (R06522, EC 3.1.3.4, 3.1.3.-). Catalysed by sphingosine-1-phosphate phosphotase 2: PTSG_03097.
Galactosylceramide => N-Acylsphingosine. Galactosylceramide + H2O <=> D-Galactose + N-Acylsphingosine (R03617, EC 3.2.1.46). Catalysed by galactosylceramidase: PTSG_00266.
Digalactosylceramide => Galactosylceramide. Digalactosylceramide + H2O <=> Galactosylceramide + D-Galactose (R04019, EC 3.2.1.22). Catalysed by alpha-galactosidase: PTSG_02182, PTSG_02230, PTSG_06551, PTSG_08545.
Sulfatide => Galactosylceramide. Sulfatide + H2O <=> Galactosylceramide + Sulfate (R04856, EC 3.1.6.8). Catalysed by arylsulfatase A: PTSG_01338, PTSG_04280, PTSG_05798, PTSG_05799, PTSG_05900.
Digalactosylceramide => Digalactosylceramide sulfate. 3'-Phosphoadenylyl sulfate + Digalactosylceramide <=> Adenosine 3',5'-bisphosphate + Digalactosylceramide sulfate (R05105, EC 2.8.2.11). Catalysed by galactosylceramide sulfotransferase: PTSG_10580, PTSG_11793.
Sphingosine => Psychosine. UDP-alpha-D-galactose + Sphingosine <=> UDP + Psychosine (R01928, EC 2.4.1.47). Catalysed by ceramide galactosyltransferase: PTSG_05600.
Psychosine => Sphingosine. Psychosine + H2O <=> D-Galactose + Sphingosine (R13179, EC 3.2.1.46). Catalysed by galactosylceramidase: PTSG_00266.
Glucosylceramide => N-Acylsphingosine. Glucosylceramide + H2O <=> D-Glucose + N-Acylsphingosine (R01498, EC 3.2.1.45). Catalysed by non-lysosomal glucosylceramidase: PTSG_11966.
Lactosylceramide => Lactosylceramide sulfate. 3'-Phosphoadenylyl sulfate + Lactosylceramide <=> Adenosine 3',5'-bisphosphate + Lactosylceramide sulfate (R12960, EC 2.8.2.11). Catalysed by galactosylceramide sulfotransferase: PTSG_10580, PTSG_11793.
Lactosylceramide sulfate => Lactosylceramide. Lactosylceramide sulfate + H2O <=> Lactosylceramide + Sulfate (R12961, EC 3.1.6.8). Catalysed by arylsulfatase A: PTSG_01338, PTSG_04280, PTSG_05798, PTSG_05799, PTSG_05900.
Gangliotriaosylceramide-II3 sulfate => Lactosylceramide sulfate. Gangliotriaosylceramide-II3 sulfate + H2O <=> Lactosylceramide sulfate + N-Acetyl-D-galactosamine (R12963, EC 3.2.1.52). Catalysed by hexosaminidase: PTSG_01337, PTSG_03917, PTSG_05033, PTSG_09649, PTSG_11616, PTSG_11831.
Sphingosine 1-phosphate => Sphingosine. Sphingosine 1-phosphate + H2O <=> Sphingosine + Orthophosphate (R06521, EC 3.1.3.4, 3.1.3.-). Catalysed by sphingosine-1-phosphate phosphotase 2: PTSG_03097.
GM4 => Galactosylceramide. Galactosylceramide + N-Acetylneuraminate <=> GM4 + H2O (R04018, EC 3.2.1.18). Catalysed by sialidase-1: PTSG_03568, PTSG_04204.
Globoside => alpha-D-Galactosyl-(1->4)-beta-D-galactosyl-(1->4)-beta-D-glucosyl-(1<->1)-ceramide. alpha-D-Galactosyl-(1->4)-beta-D-galactosyl-(1->4)-beta-D-glucosyl-(1<->1)-ceramide + N-Acetyl-D-galactosamine <=> Globoside + H2O (R04184, EC 3.2.1.52). Catalysed by hexosaminidase: PTSG_01337, PTSG_03917, PTSG_05033, PTSG_09649, PTSG_11616, PTSG_11831.
alpha-D-Galactosyl-(1->4)-beta-D-galactosyl-(1->4)-beta-D-glucosyl-(1<->1)-ceramide => Lactosylceramide. alpha-D-Galactosyl-(1->4)-beta-D-galactosyl-(1->4)-beta-D-glucosyl-(1<->1)-ceramide + H2O <=> D-Galactose + Lactosylceramide (R03618, EC 3.2.1.22). Catalysed by alpha-galactosidase: PTSG_02182, PTSG_02230, PTSG_06551, PTSG_08545.
N-Acetyl-D-galactosaminyl-(N-acetylneuraminyl)-D-galactosyl-D-glucosylceramide => GM3. N-Acetyl-D-galactosaminyl-(N-acetylneuraminyl)-D-galactosyl-D-glucosylceramide + H2O <=> GM3 + N-Acetyl-D-galactosamine (R04586, EC 3.2.1.52). Catalysed by hexosaminidase: PTSG_01337, PTSG_03917, PTSG_05033, PTSG_09649, PTSG_11616, PTSG_11831.
GM3 => Lactosylceramide. Lactosylceramide + N-Acetylneuraminate <=> GM3 + H2O (R03491, EC 3.2.1.18). Catalysed by sialidase-1: PTSG_03568, PTSG_04204.
GA2 => Lactosylceramide. GA2 + H2O <=> Lactosylceramide + N-Acetyl-D-galactosamine (R03492, EC 3.2.1.52). Catalysed by hexosaminidase: PTSG_01337, PTSG_03917, PTSG_05033, PTSG_09649, PTSG_11616, PTSG_11831.
D-Glucosylsphingosine => Sphingosine. D-Glucosylsphingosine + H2O <=> D-Glucose + Sphingosine (R13178, EC 3.2.1.45). Catalysed by non-lysosomal glucosylceramidase: PTSG_11966.

## Other genes on the map
PTSG_03577: uncharacterized protein [K12383]
PTSG_10051: uncharacterized protein [K12382]

## Modules complete in this genome
Sphingosine degradation (M00100)
Sulfoglycolipids biosynthesis, ceramide/1-alkyl-2-acylglycerol => sulfatide/seminolipid (M00067)
